One subsystem of EMBL GEMs Aquimonas voraii DSM 16957, a genome-scale metabolic model of Aquimonas voraii DSM 16957: 12 reactions and 15 genes.
The model file names no subsystems; reactions are grouped by the subsystem or pathway that their identifiers have in BiGG, VMH, KEGG or MetaCyc, so a group may be only a fragment of its pathway.

1. Aspartate kinase, EC 2.7.2.4
   L-Aspartate + ATP <=> 4-Phospho-L-aspartate + ADP  (cytosol)
   Genes: WP_091238326.1 or WP_091242078.1 or WP_091243043.1

2. Aspartate-semialdehyde dehydrogenase, EC 1.2.1.11
   L-Aspartate 4-semialdehyde + NADP+ + Phosphate <=> 4-Phospho-L-aspartate + H+ + NADPH  (cytosol)
   Genes: WP_091238623.1

3. L-allo-threonine dehydrogenase, EC 1.1.1.381
   L-Allo-threonine + NADP+ <=> L-2-Amino-3-oxobutanoate + H+ + NADPH  (cytosol)
   Genes: WP_091240145.1

4. Homoserine dehydrogenase (NADPH), EC 1.1.1.3
   L-Homoserine + NADP+ <=> L-Aspartate 4-semialdehyde + H+ + NADPH  (cytosol)
   Genes: WP_091238326.1 or WP_091242078.1

5. Dihydrodipicolinate synthase
   L-Aspartate 4-semialdehyde + Pyruvate => 2,3-Dihydrodipicolinate + H+ + 2 H2O  (cytosol)
   Genes: WP_091243031.1

6. Dihydrodipicolinate reductase (NADPH), EC 1.3.1.26
   2,3-Dihydrodipicolinate + H+ + NADPH => NADP+ + 2,3,4,5-Tetrahydrodipicolinate  (cytosol)
   Genes: WP_091240285.1

7. Tetrahydrodipicolinate succinylase, EC 2.3.1.117
   H2O + Succinyl-CoA + 2,3,4,5-Tetrahydrodipicolinate => CoA + N-Succinyl-2-L-amino-6-oxoheptanedioate  (cytosol)
   Genes: WP_091239455.1 or WP_091239748.1

8. Succinyldiaminopimelate transaminase, EC 2.6.1.17
   2-Oxoglutarate + N-Succinyl-LL-2,6-diaminoheptanedioate <=> L-Glutamate + N-Succinyl-2-L-amino-6-oxoheptanedioate  (cytosol)
   Genes: WP_091245769.1

9. Succinyl-diaminopimelate desuccinylase, EC 3.5.1.18
   H2O + N-Succinyl-LL-2,6-diaminoheptanedioate => LL-2,6-Diaminoheptanedioate + Succinate  (cytosol)
   Genes: WP_091238870.1

10. Diaminopimelate epimerase, EC 5.1.1.7
   LL-2,6-Diaminoheptanedioate <=> Meso-2,6-Diaminoheptanedioate  (cytosol)
   Genes: WP_091242063.1

11. Diaminopimelate decarboxylase, EC 4.1.1.20
   Meso-2,6-Diaminoheptanedioate + H+ => CO2 + L-Lysine  (cytosol)
   Genes: WP_091242178.1 or WP_091243043.1

12. Threonine synthase, EC 4.2.3.1
   H2O + O-Phospho-L-homoserine => Phosphate + L-Threonine  (cytosol)
   Genes: WP_091241938.1 or WP_091242073.1

Genes: WP_091238623.1, WP_091238326.1, WP_091242078.1, WP_091243043.1, WP_091240145.1, WP_091242178.1, WP_091242063.1, WP_091240285.1, WP_091243031.1, WP_091238870.1, WP_091245769.1, WP_091239455.1, WP_091239748.1, WP_091241938.1, WP_091242073.1

Subsystem: Threonine and Lysine Metabolism